Organism: Sphaerotilus montanus. Proteins placed by automatic annotation (unreviewed entries).

Sub-pathway: protein N(6)-(lipoyl)lysine from octanoyl-[acyl-carrier-protein]
Step 1 of 2: lipoyl(octanoyl) transferase (EC 2.3.1.181). Genes: lipB (BDD16_001988, A0A7Y9R122)
  octanoyl-[ACP] + L-lysyl-[protein] = N(6)-octanoyl-L-lysyl-[protein] + holo-[ACP] + H(+) [RHEA:17665]
Step 2 of 2: lipoyl synthase (EC 2.8.1.8). Genes: lipA (BDD16_001989, A0A7Y9QWZ9)
  [[Fe-S] cluster scaffold protein carrying a second [4Fe-4S](2+) cluster] + N(6)-octanoyl-L-lysyl-[protein] + 2 oxidized [2Fe-2S]-[ferredoxin] + 2 S-adenosyl-L-methionine + 4 H(+) = [[Fe-S] cluster scaffold protein] + N(6)-[(R)-dihydrolipoyl]-L-lysyl-[protein] + 4 Fe(3+) + 2 hydrogen sulfide + 2 5'-deoxyadenosine + 2 L-methionine + 2 reduced [2Fe-2S]-[ferredoxin] [RHEA:16585]

Pathway: protein lipoylation via endogenous pathway (protein modification) in Sphaerotilus montanus.
